Pathway: Starch and sucrose metabolism - Venturia canescens
KEGG pathway vcan00500
Organism: Venturia canescens (Eukaryotes > Animals > Insects > Hymenoptera)
Genes are placed on KEGG's reference pathway by orthology. The organism may not use every step.
Class: Metabolism > Carbohydrate metabolism

Glycogen degradation, glycogen => glucose-6P (module M00855, complete in this genome)
1. Starch => D-Glucose 1-phosphate. Starch + Orthophosphate <=> Amylose + D-Glucose 1-phosphate (R02111, EC 2.4.1.1). Catalysed by glycogen phosphorylase: GlyP (122412474); glycogen debranching enzyme: 122415397.
2. D-Glucose 1-phosphate <=> D-Glucose 6-phosphate (R08639, EC 5.4.2.2). Catalysed by phosphoglucomutase: Pgm1 (122408009).

Glycogen biosynthesis, glucose-1P => glycogen/starch (module M00854, partly present)
1. D-Glucose 1-phosphate => UDP-glucose. UTP + D-Glucose 1-phosphate <=> Diphosphate + UDP-glucose (R00289, EC 2.7.7.9). Catalysed by UTP--glucose-1-phosphate uridylyltransferase: UGP (122417152).
2. UDP-glucose => Amylose. UDP-glucose + Amylose <=> UDP + Amylose (R00292, EC 2.4.1.11). Catalysed by glycogen synthase: GlyS (122418986).
3. From the substrate of step 1: D-Glucose 1-phosphate => ADP-glucose. Reaction R00948. No gene is listed for this step.
4. ADP-glucose => Amylose. Reaction R02421. No gene is listed for this step.
5. Amylose <=> Starch (R02110, EC 2.4.1.18). Catalysed by 1,4-alpha-glucan branching enzyme: AGBE (122414967).

Further reactions
- D-Glucose => D-Glucose 6-phosphate. ATP + D-Glucose <=> ADP + D-Glucose 6-phosphate (R00299, EC 2.7.1.1). Catalysed by hexokinase: Hex-A (122405815), 122409533.
- alpha,alpha-Trehalose => D-Glucose. alpha,alpha-Trehalose + H2O <=> 2 D-Glucose (R00010, EC 3.2.1.28). Catalysed by alpha,alpha-trehalase: 122414369, 122415176.
- D-Glucose 6-phosphate <=> D-Fructose 6-phosphate (R00771, EC 5.3.1.9). Catalysed by glucose-6-phosphate isomerase: Pgi (122412755).
- UDP-glucose + D-Glucose 6-phosphate => alpha,alpha'-Trehalose 6-phosphate. UDP-glucose + alpha-D-Glucose 6-phosphate <=> UDP + alpha,alpha'-Trehalose 6-phosphate (R02737, EC 2.4.1.15). Catalysed by trehalose 6-phosphate synthase/phosphatase: Tps1 (122411993).
- alpha,alpha'-Trehalose 6-phosphate => alpha,alpha-Trehalose. alpha,alpha'-Trehalose 6-phosphate + H2O <=> alpha,alpha-Trehalose + Orthophosphate (R02778, EC 3.1.3.12). Catalysed by trehalose 6-phosphate synthase/phosphatase: Tps1.
- Cellulose => Cellodextrin. Cellulose + H2O <=> Cellulose + Cellodextrin (R11307, EC 3.2.1.4). Catalysed by endoglucanase: 122406397.
- Cellodextrin <=> Cellobiose (R11308, EC 3.2.1.4). Catalysed by endoglucanase: 122406397.
- Starch <=> Dextrin + Maltose (R02112, EC 3.2.1.1). Catalysed by alpha-amylase: 122408402.
- Maltose => D-Glucose. Maltose + H2O <=> 2 D-Glucose (R00028, EC 3.2.1.20). Catalysed by alpha-glucosidase: Hbg2 (122407117), 122407124, 122407129, 122408385, Hbg3 (122408386); lysosomal alpha-glucosidase: 122411992, 122416012.
- Maltodextrin => Maltose. Maltodextrin + H2O <=> Maltose (R11262, EC 3.2.1.1). Catalysed by alpha-amylase: 122408402.
- Sucrose => D-Glucose + D-Fructose. Sucrose + H2O <=> D-Fructose + D-Glucose (R00801, EC 3.2.1.20). Catalysed by alpha-glucosidase: Hbg2, 122407124, 122407129, 122408385, Hbg3; lysosomal alpha-glucosidase: 122411992, 122416012.
- D-Fructose => D-Fructose 6-phosphate. ATP + D-Fructose <=> ADP + D-Fructose 6-phosphate (R00760, EC 2.7.1.1). Catalysed by hexokinase: Hex-A, 122409533.

Other genes on the map
- Pgm2a (122412210): phosphoglucomutase-2 isoform X1 [K15779; EC 5.4.2.2, 5.4.2.7]

Modules complete in this genome
- Glycogen degradation, glycogen => glucose-6P (M00855)
